# EFNB2
Organism: Homo sapiens
Modification: phosphorylation
Evidence: text mining, prediction, high-throughput screens or automatic expansion of pathway diagrams; not curated as such by hand; the effect may be indirect
Protein name: Ephrin-B2

Proteins and sites reported downstream:
1. CRK: Tyr221 [REACH, Sparser; PMID 19426560]
2. EPHB2: Tyr504 [REACH; PMID 28719605]
3. GRIN2B: Tyr1474 [Sparser; PMID 26589795]